One subsystem of Gut microbiome atlas model msp_1373, a genome-scale metabolic model of unclassified Clostridiales 2 (metagenomic species pangenome msp_1373): 3 reactions.
The model file names no subsystems; reactions are grouped by the subsystem or pathway that their identifiers have in BiGG, VMH, KEGG or MetaCyc, so a group may be only a fragment of its pathway.

- H2O + Inositol 1-phosphate => Phosphate + H+ + L-Inositol in the cytosol. myo-Inositol 1-phosphate phosphahydrolase (EC 3.1.3.25), no gene assigned.
- H2O + Inositol 4-phosphate => Phosphate + H+ + L-Inositol in the cytosol. myo-Inositol 4-phosphate phosphahydrolase (EC 3.1.3.25), no gene assigned.
- 2-Inosose => H2O + DKDI in the cytosol. 2,4,6/3,5-Pentahydroxycyclohexanone hydro-lyase (EC 4.2.1.44), no gene assigned.

Subsystem: Inositol phosphate metabolism